Organism: Protaetiibacter larvae. Proteins placed by automatic annotation (unreviewed entries).

Sub-pathway: FMN from riboflavin (ATP route)
Step 1 of 1: riboflavin kinase (EC 2.7.1.26); FAD synthase (EC 2.7.7.2). Genes: FLP23_10030 (A0A5C1YAR1)
  riboflavin + ATP = FMN + ADP + H(+) [RHEA:14357]
  FMN + ATP + H(+) = FAD + diphosphate [RHEA:17237]

Pathway: FMN biosynthesis (cofactor biosynthesis) in Protaetiibacter larvae.
